UMP biosynthesis via de novo pathway in Poecilia formosa

Class: Pyrimidine metabolism. Proteins placed by automatic annotation (unreviewed entries).

Sub-pathway: (S)-dihydroorotate from bicarbonate
Step 2 of 3: aspartate carbamoyltransferase (EC 2.1.3.2); carbamoyl-phosphate synthase (glutamine-hydrolyzing) (EC 6.3.5.5); dihydroorotase (EC 3.5.2.3); carbamoyl-phosphate synthase (ammonia) (EC 6.3.4.16); glutaminase (EC 3.5.1.2). Genes: ENSPFOG00000001852.2 (A0A087X8R3)
  carbamoyl phosphate + L-aspartate = N-carbamoyl-L-aspartate + phosphate + H(+) [RHEA:20013]
  hydrogencarbonate + L-glutamine + 2 ATP + H2O = carbamoyl phosphate + L-glutamate + 2 ADP + phosphate + 2 H(+) [RHEA:18633]
  (S)-dihydroorotate + H2O = N-carbamoyl-L-aspartate + H(+) [RHEA:24296]
  hydrogencarbonate + NH4(+) + 2 ATP = carbamoyl phosphate + 2 ADP + phosphate + 2 H(+) [RHEA:18029]
  L-glutamine + H2O = L-glutamate + NH4(+) [RHEA:15889]

Sub-pathway: orotate from (S)-dihydroorotate (quinone route)
Step 1 of 1: dihydroorotate dehydrogenase (quinone) (EC 1.3.5.2). Genes: ENSPFOG00000022185.1 (A0A096M5A1)
  (S)-dihydroorotate + a quinone = orotate + a quinol [RHEA:30187]

Sub-pathway: UMP from orotate
Step 2 of 2: orotidine-5'-phosphate decarboxylase (EC 4.1.1.23); orotate phosphoribosyltransferase (EC 2.4.2.10). Genes: ENSPFOG00000004713.1 (A0A087XG28)
  orotidine 5'-phosphate + H(+) = UMP + CO2 [RHEA:11596]
  orotidine 5'-phosphate + diphosphate = orotate + 5-phospho-alpha-D-ribose 1-diphosphate [RHEA:10380]
